Pyridoxal 5'-phosphate salvage in Pseudomonas agarici

Class: Cofactor metabolism. Proteins placed by automatic annotation (unreviewed entries).

Sub-pathway: pyridoxal 5'-phosphate from pyridoxine 5'-phosphate
Step 1 of 1: pyridoxal 5'-phosphate synthase (EC 1.4.3.5). Genes: pdxH (AWM79_09650, A0A0X1T0E7)
  pyridoxine 5'-phosphate + O2 = pyridoxal 5'-phosphate + H2O2 [RHEA:15149]
  pyridoxamine 5'-phosphate + O2 + H2O = pyridoxal 5'-phosphate + H2O2 + NH4(+) [RHEA:15817]
